Epigenetic regulation of adipogenesis genes by MLL3 and MLL4 complexes

Organism: Rattus norvegicus
Source: Reactome R-RNO-9851695

Inferred computationally, by protein orthology, from the curated human pathway; names of forms and residue numbers follow that pathway's proteins.

Evidence (PubMed): 32601106, 18372346, 19047629, 28067305, 29663555, 27157542, 30335158, 29263365, 24368734, 27806304

Parent pathway: Epigenetic regulation of gene expression by MLL3 and MLL4 complexes
Child pathways:
- MLL4 and MLL3 complexes regulate expression of PPARG target genes in adipogenesis and hepatic steatosis

Members (sub-pathways included) (59): A0A8I5ZYM4, A0A8I5ZYY0, A0A8I6A7P3, A0A8I6AFW8, A0A8I6AGQ8, A0A8I6APA0, Abl1, Ajuba, B0BNE1, Ccnc, Cdk5, Crebbp, D3ZJ08, D3ZXP3, Ep300, Gps2, H2ab2, H2ac1, H2ac10, H2ac18, H2ac4, H2aj, H2az2, H2bc1, H2bc4, H2bcl1, H3c10, H3f3b, H4c2, Hdac3, Hist1h2ai, Hist1h2bq, Hist3h2ba, M0RBQ5, Med1, Med10, Med12, Med13, Med14, Med16, Med17, Med20, Med23, Med24, Med27, Med30, Med31, Med4, Ncoa2, Ncoa3, Ncor2, Pparg, Ppargc1a, Ppargc1b, Rb1, Rxra, Sirt1, Tbl1x, Tbl1xr1